FAD biosynthesis in Sylvia borin

Class: Cofactor biosynthesis. Proteins placed by automatic annotation (unreviewed entries).

Sub-pathway: FAD from FMN
Step 1 of 1: FAD synthase (EC 2.7.7.2). Genes: Flad1 (SYLBOR_R01139, A0A7L1EZP8)
  FMN + ATP + H(+) = FAD + diphosphate [RHEA:17237]
